DTDP-L-rhamnose biosynthesis in Dokdonella immobilis

Class: Carbohydrate biosynthesis. Proteins placed by automatic annotation (unreviewed entries).

Member: dTDP-4-dehydrorhamnose 3,5-epimerase (EC 5.1.3.13). Genes: SAMN05216289_11733 (A0A1I4YFI0)
  dTDP-4-dehydro-6-deoxy-alpha-D-glucose = dTDP-4-dehydro-beta-L-rhamnose [RHEA:16969]
Member: dTDP-4-dehydrorhamnose reductase (EC 1.1.1.133). Genes: SAMN05216289_11732 (A0A1I4YFI8)
  dTDP-beta-L-rhamnose + NADP(+) = dTDP-4-dehydro-beta-L-rhamnose + NADPH + H(+) [RHEA:21796]
